L-arabinose degradation via L-ribulose in Klebsiella michiganensis KCTC 1686

Class: Carbohydrate degradation. Proteins placed by automatic annotation (unreviewed entries).

Sub-pathway: D-xylulose 5-phosphate from L-arabinose (bacterial route)
Step 1 of 3: L-arabinose isomerase (EC 5.3.1.4). Genes: araA (KOX_10760, A0A0H3H6C5)
  beta-L-arabinopyranose = L-ribulose [RHEA:14821]
Step 2 of 3: ribulokinase (EC 2.7.1.16). Genes: araB (KOX_10765, A0A0H3H5R8)
  D-ribulose + ATP = D-ribulose 5-phosphate + ADP + H(+) [RHEA:17601]
  L-ribulose + ATP = L-ribulose 5-phosphate + ADP + H(+) [RHEA:22072]
Step 3 of 3: L-ribulose-5-phosphate 4-epimerase (EC 5.1.3.4). Genes: araD (KOX_10755, A0A0H3H8C4)
  L-ribulose 5-phosphate = D-xylulose 5-phosphate [RHEA:22368]
